Peptidoglycan recycling in Vibrio sinensis

Class: Cell wall biogenesis. Proteins placed by automatic annotation (unreviewed entries).

Member: N-acetylglucosamine kinase (EC 2.7.1.59). Genes: nagK (DZ860_20210, A0A3A6QIE5)
  N-acetyl-D-glucosamine + ATP = N-acetyl-D-glucosamine 6-phosphate + ADP + H(+) [RHEA:17417]
Member: anhydro-N-acetylmuramic acid kinase (EC 2.7.1.170). Genes: anmK (DZ860_12760, A0A3A6QJT7)
  1,6-anhydro-N-acetyl-beta-muramate + ATP + H2O = N-acetyl-D-muramate 6-phosphate + ADP + H(+) [RHEA:24952]
Member: N-acetylmuramic acid 6-phosphate etherase (EC 4.2.1.126). Genes: murQ (DZ860_12765, A0A3A6QE29)
  N-acetyl-D-muramate 6-phosphate + H2O = N-acetyl-D-glucosamine 6-phosphate + (R)-lactate [RHEA:26410]
Member: UDP-N-acetylmuramate L-alanyl-gamma-D-glutamyl-meso-2,6-diaminoheptanedioate ligase (EC 6.3.2.45). Genes: mpl (DZ860_12210, A0A3A6R2C4)
  UDP-N-acetyl-alpha-D-muramate + L-alanyl-gamma-D-glutamyl-meso-2,6-diaminopimelate + ATP = UDP-N-acetyl-alpha-D-muramoyl-L-alanyl-gamma-D-glutamyl-meso-2,6-diaminopimelate + ADP + phosphate + H(+) [RHEA:29563]
Other members. Genes: nagZ (DZ860_12755, A0A3A6QEH5)
